Regulon: HAT22 targets
Species: Arabidopsis thaliana
Database: PlantRegMap
Transcription factor gene: AT4G37790

Targets with a motif in open or footprinted chromatin (100):
AT3G61160 AT1G19190 AT3G29010 AT2G21235 MEE9 AT2G19340 AT3G54530 AT4G23680 AT3G60470 AT5G11470 AT5G56710 SPT CDKD1;1 PRE1 GBF2 AT5G58790 RPS14 AT2G01540 AT3G49000 TOM22-V AT5G25940 AT5G44565 AT2G21340 AT1G02300 HXK1
EMB3114 AT4G16190 AT3G13857 TPD1 NAP12 ESP PDLP6 AT1G04140 AT1G48280 AT1G74730 CKL6 AT3G56900 AT3G01190 SFH3 AT5G33280 VDAC2 AT3G28310 AT5G66230 AT4G10720 AT5G41605 AT1G02290 AT5G11000 AT5G67220 TBL25 AT1G65240
AT5G41060 CAO AT4G32378 CYP81D3 IRX14-L AT4G32380 AT3G56370 RAB8C TCP5 YSL4 AT1G63010 AT3G62430 CTL2 AT2G46060 AT4G39270 AT3G57540 AT2G19410 VPS41 ATCES1 AT3G06880 AT1G67780 AT4G25433 AT4G20390 AT1G50290 CYP84A4
CRK5 AT4G30993 HAP6 GT2 AT3G16712 AT3G53960 AT3G50751 WRKY65 AT1G75163 AT1G35330 ABI1 AT2G34620 UKL2 ZAT ARI15 AT5G15740 TUF AT1G77960 AT1G01630 CDI AT1G28100 AT4G16105 AIF1 AT4G19530 BEH1
